Migut.B01718 targets
Mimulus guttatus, PlantRegMap

Method: promoter motif matches that lie in conserved elements or pass the FunTFBS conservation filter

Targets with a functional binding site (FunTFBS) (29):
Migut.A00092, Migut.B00800, Migut.B01610, Migut.D00218, Migut.D01689, Migut.D02432, Migut.D02544, Migut.D02545, Migut.F00094, Migut.F00754, Migut.F01456, Migut.H01130, Migut.H01620, Migut.H01983, Migut.I00303, Migut.I00644, Migut.J00542, Migut.J00884, Migut.J01337, Migut.K00064, Migut.K00787, Migut.L00146, Migut.L00240, Migut.L01521, Migut.L01845,
Migut.L01879, Migut.M00192, Migut.N02495, Migut.N02635

Targets with a motif in a conserved element (104):
Migut.M01126, Migut.D02578, Migut.J01419, Migut.F00196, Migut.B00909, Migut.G00492, Migut.N01407, Migut.J00591, Migut.M00721, Migut.D01395, Migut.D00930, Migut.N00728, Migut.H02387, Migut.D00375, Migut.D01611, Migut.D02397, Migut.L00203, Migut.N01564, Migut.C00504, Migut.I00567, Migut.E01324, Migut.D01823, Migut.H00141, Migut.A00549, Migut.A00477,
Migut.E00420, Migut.L00302, Migut.N02712, Migut.I00934, Migut.C00991, Migut.N03040, Migut.D01024, Migut.H01022, Migut.I00552, Migut.I00695, Migut.N01853, Migut.C01291, Migut.H00511, Migut.J01230, Migut.F00708, Migut.A00444, Migut.H01949, Migut.J01464, Migut.L01661, Migut.H00234, Migut.E01794, Migut.N02379, Migut.H01482, Migut.C01152, Migut.A00157,
Migut.D01396, Migut.L01685, Migut.D00302, Migut.B01777, Migut.C00533, Migut.D01023, Migut.N02524, Migut.B01163, Migut.D01162, Migut.N00330, Migut.C01363, Migut.B00491, Migut.N02620, Migut.M00879, Migut.F02048, Migut.D00078, Migut.K00687, Migut.L00379, Migut.K01046, Migut.E00712, Migut.N01315, Migut.J00055, Migut.F00626, Migut.F00364, Migut.D01089,
Migut.N00426, Migut.K00067, Migut.D01397, Migut.L00154, Migut.A01108, Migut.C01341, Migut.D01490, Migut.N01182, Migut.N00344, Migut.B01620, Migut.A00913, Migut.F00260, Migut.J01071, Migut.L01835, Migut.M00939, Migut.D02599, Migut.J00715, Migut.K01086, Migut.D02574, Migut.E00051, Migut.F01237, Migut.C01324, Migut.D00708, Migut.M00933, Migut.N00184,
Migut.J01560, Migut.B00364, Migut.I00231, Migut.M00795
